# Protein homeostasis > ubiquitin-proteasome system > membrane-associated protein degradation > chloroplast-associated protein degradation (CHLORAD)

Organism: Lupinus albus
Source: MapMan bin assignment (PLAZA 5.0)

Protein homeostasis > ubiquitin-proteasome system > membrane-associated protein degradation > chloroplast-associated protein degradation (CHLORAD) > E3 ubiquitin protein ligase (SP1) (1):
Lalb_Chr06g0163131

Protein homeostasis > ubiquitin-proteasome system > membrane-associated protein degradation > chloroplast-associated protein degradation (CHLORAD) > protein retrotranslocase (SP2) (2):
- Lalb_Chr06g0162501
- Lalb_Chr24g0393331

Identifier: 19.2.4.3
Parent bin: Protein homeostasis > ubiquitin-proteasome system > membrane-associated protein degradation
Child terms with annotated genes: Protein homeostasis > ubiquitin-proteasome system > membrane-associated protein degradation > chloroplast-associated protein degradation (CHLORAD) > E3 ubiquitin protein ligase (SP1) (1); Protein homeostasis > ubiquitin-proteasome system > membrane-associated protein degradation > chloroplast-associated protein degradation (CHLORAD) > protein retrotranslocase (SP2) (2)
